L-lysine biosynthesis via DAP pathway in Toxoplasma gondii

Class: Amino-acid biosynthesis. Proteins placed by automatic annotation (unreviewed entries).

Sub-pathway: (S)-tetrahydrodipicolinate from L-aspartate
Step 1 of 4: aspartate kinase (EC 2.7.2.4). Genes: TGRH88_046700 (A0A7J6K148)
  L-aspartate + ATP = 4-phospho-L-aspartate + ADP [RHEA:23776]
Step 3 of 4: 4-hydroxy-tetrahydrodipicolinate synthase (EC 4.3.3.7). Genes: TGRH88_029770 (A0A7J6K8U4)
  L-aspartate 4-semialdehyde + pyruvate = (2S,4S)-4-hydroxy-2,3,4,5-tetrahydrodipicolinate + H2O + H(+) [RHEA:34171]
